A KEGG organism pathway
Organism: Enterobacter cancerogenus (Prokaryotes > Bacteria > Enterobacteria > Enterobacter)
The steps and any description are KEGG's general ones. This genome's genes are matched to them by orthology.

Reaction sequence 1
1) Malonyl-[acyl-carrier protein] => Malonyl-[acp] methyl ester. S-Adenosyl-L-methionine + Malonyl-[acyl-carrier protein] <=> S-Adenosyl-L-homocysteine + Malonyl-[acp] methyl ester (R09543, EC 2.1.1.197). Catalysed by malonyl-CoA O-methyltransferase: CWI88_15565.
2) Malonyl-[acp] methyl ester => 3-Ketoglutaryl-[acp] methyl ester. Malonyl-[acp] methyl ester + Malonyl-[acyl-carrier protein] <=> 3-Ketoglutaryl-[acp] methyl ester + CO2 + Acyl-carrier protein (R10115, EC 2.3.1.179, 2.3.1.41). Catalysed by 3-oxoacyl-[acyl-carrier-protein] synthase I: CWI88_06570; 3-oxoacyl-[acyl-carrier-protein] synthase II: CWI88_13875.
3) 3-Ketoglutaryl-[acp] methyl ester => 3-Hydroxyglutaryl-[acp] methyl ester. 3-Ketoglutaryl-[acp] methyl ester + NADPH + H+ <=> 3-Hydroxyglutaryl-[acp] methyl ester + NADP+ (R10116, EC 1.1.1.100). Catalysed by 3-oxoacyl-[acyl-carrier protein] reductase: CWI88_13885, CWI88_16400.
4) 3-Hydroxyglutaryl-[acp] methyl ester => Enoylglutaryl-[acp] methyl ester. 3-Hydroxyglutaryl-[acp] methyl ester <=> Enoylglutaryl-[acp] methyl ester + H2O (R10117, EC 4.2.1.59). Catalysed by 3-hydroxyacyl-[acyl-carrier-protein] dehydratase: fabZ (CWI88_18030).
5) Enoylglutaryl-[acp] methyl ester => Glutaryl-[acp] methyl ester. Enoylglutaryl-[acp] methyl ester + NADPH + H+ <=> Glutaryl-[acp] methyl ester + NADP+ (R10118, EC 1.3.1.10). Catalysed by enoyl-[acyl-carrier protein] reductase I: CWI88_10535.
6) Glutaryl-[acp] methyl ester => 3-Ketopimeloyl-[acp] methyl ester. Glutaryl-[acp] methyl ester + Malonyl-[acyl-carrier protein] <=> 3-Ketopimeloyl-[acp] methyl ester + CO2 + Acyl-carrier protein (R10119, EC 2.3.1.179, 2.3.1.41). Catalysed by 3-oxoacyl-[acyl-carrier-protein] synthase I: CWI88_06570; 3-oxoacyl-[acyl-carrier-protein] synthase II: CWI88_13875.
7) 3-Ketopimeloyl-[acp] methyl ester => 3-Hydroxypimeloyl-[acp] methyl ester. 3-Ketopimeloyl-[acp] methyl ester + NADPH + H+ <=> 3-Hydroxypimeloyl-[acp] methyl ester + NADP+ (R10120, EC 1.1.1.100). Catalysed by 3-oxoacyl-[acyl-carrier protein] reductase: CWI88_13885, CWI88_16400.
8) 3-Hydroxypimeloyl-[acp] methyl ester => Enoylpimeloyl-[acp] methyl ester. 3-Hydroxypimeloyl-[acp] methyl ester <=> Enoylpimeloyl-[acp] methyl ester + H2O (R10121, EC 4.2.1.59). Catalysed by 3-hydroxyacyl-[acyl-carrier-protein] dehydratase: fabZ.
9) Enoylpimeloyl-[acp] methyl ester => Pimeloyl-[acyl-carrier protein] methyl ester. Enoylpimeloyl-[acp] methyl ester + NADPH + H+ <=> Pimeloyl-[acyl-carrier protein] methyl ester + NADP+ (R10122, EC 1.3.1.10). Catalysed by enoyl-[acyl-carrier protein] reductase I: CWI88_10535.
10) Pimeloyl-[acyl-carrier protein] methyl ester => Pimeloyl-[acyl-carrier protein]. Pimeloyl-[acyl-carrier protein] methyl ester + H2O <=> Pimeloyl-[acyl-carrier protein] + Methanol (R09725, EC 3.1.1.85). Catalysed by pimeloyl-[acyl-carrier protein] methyl ester esterase: CWI88_21055.

Reaction sequence 2
1) Pimeloyl-[acyl-carrier protein] => 8-Amino-7-oxononanoate. Pimeloyl-[acyl-carrier protein] + L-Alanine <=> 8-Amino-7-oxononanoate + Acyl-carrier protein + CO2 (R10124, EC 2.3.1.47). Catalysed by 8-amino-7-oxononanoate synthase: bioF (CWI88_15570).
2) New starting compound: Pimeloyl-CoA => 8-Amino-7-oxononanoate. Pimeloyl-CoA + L-Alanine <=> 8-Amino-7-oxononanoate + CoA + CO2 (R03210, EC 2.3.1.47). Catalysed by 8-amino-7-oxononanoate synthase: bioF.
3) 8-Amino-7-oxononanoate => 7,8-Diaminononanoate. S-Adenosyl-L-methionine + 8-Amino-7-oxononanoate <=> S-Adenosyl-4-methylthio-2-oxobutanoate + 7,8-Diaminononanoate (R03231, EC 2.6.1.62). Catalysed by adenosylmethionine---8-amino-7-oxononanoate aminotransferase: CWI88_15580.
4) 7,8-Diaminononanoate => Dethiobiotin. ATP + 7,8-Diaminononanoate + CO2 <=> ADP + Orthophosphate + Dethiobiotin (R03182, EC 6.3.3.3). Catalysed by dethiobiotin synthetase: CWI88_12465, bioD (CWI88_15560).
5) Dethiobiotin => Biotin. Dethiobiotin + Sulfur donor + 2 S-Adenosyl-L-methionine + 2 e- + 2 H+ <=> Biotin + 2 L-Methionine + 2 5'-Deoxyadenosine (R01078, EC 2.8.1.6). Catalysed by biotin synthase: CWI88_15575.

Further reactions
- 8-Amino-7-(carboxyamino)nonanoate => Dethiobiotin. 8-Amino-7-(carboxyamino)nonanoate + ATP <=> Dethiobiotin + ADP + Orthophosphate (R12934, EC 6.3.3.3). Catalysed by dethiobiotin synthetase: CWI88_12465, bioD.
- Biotin => Biotinyl-5'-AMP. ATP + Biotin <=> Diphosphate + Biotinyl-5'-AMP (R01074, EC 6.3.4.15). Catalysed by BirA family transcriptional regulator, biotin operon repressor / biotin---[acetyl-CoA-carboxylase] ligase: CWI88_21590.
- Biotinyl-5'-AMP => Holo-[carboxylase]. Biotinyl-5'-AMP + Apo-[carboxylase] <=> AMP + Holo-[carboxylase] (R05145, EC 6.3.4.15). Catalysed by BirA family transcriptional regulator, biotin operon repressor / biotin---[acetyl-CoA-carboxylase] ligase: CWI88_21590.
- Biotin sulfoxide => Biotin. Biotin sulfoxide + NADPH + H+ <=> Biotin + NADP+ + H2O (R10127, EC 1.-.-.-). Catalysed by biotin/methionine sulfoxide reductase: CWI88_01045.

Name of this pathway: Biotin metabolism - Enterobacter cancerogenus
KEGG pathway ecan00780
Class: Metabolism > Metabolism of cofactors and vitamins

Modules complete in this genome
- Biotin biosynthesis, pimeloyl-ACP/CoA => biotin (M00123)
- Pimeloyl-ACP biosynthesis, BioC-BioH pathway, malonyl-ACP => pimeloyl-ACP (M00572)
